Organism: Nocardia farcinica IFM 10152. Proteins placed by automatic annotation (unreviewed entries).

Other members. Genes: crtB2 (NFA_43980, Q5YRE4), crtB1 (NFA_17350, Q5YZ10)

Pathway: phytoene biosynthesis (carotenoid biosynthesis) in Nocardia farcinica IFM 10152.
